Levonorgestrel Action Pathway (SMP0125332, PW126879)

Organism: Homo sapiens
Category: Metabolite Pathway / Drug Action

Description
Levonorgestrel (LNG) is a progestin (synthetic progestogen) found in contraceptives (birth control) that are taken orally, in subdermal implants or in intrauterine devices (IUD). Oral contraceptives and IUDs have a low dose, while emergency contraceptives (Plan B) are administered at high doses. This drug's contraceptive function delays or inhibits ovulation and thickens cervical mucus to prevent pregnancy before fertilization and implantation. This drug can also be used for hormone therapy in menopausal women. Levonorgestrel acts on the hypothalamic–pituitary-gonadal axis (HPG axis) where it binds to the progesterone and the androgen receptors. This binding inhibits the release of gonadotropin-releasing hormone (GnRH) from the hypothalamus. GnRH secretion is required to activate a luteinizing hormone (LH) surge that leads to ovulation. By its inhibition, the absence of LH results in no release of a viable egg from the ovaries. The thickening of the mucus interferes with sperm migration into the uterus for fertilization. An overdose of levonorgestrel may cause nausea and withdrawal bleeding.

Reactions among these elements
1. 17-Hydroxyprogesterone => Androstenedione; catalyst: Steroid 17-alpha-hydroxylase/17,20 lyase (CYP17A1)
2. 17a-Hydroxypregnenolone => Dehydroepiandrosterone; catalyst: Steroid 17-alpha-hydroxylase/17,20 lyase (CYP17A1)
3. Adenosine triphosphate => cAMP + Pyrophosphate; catalyst: Guanine nucleotide-binding protein alpha (GNAS), Adenylate cyclase bound to G(s) subunit alpha (ADCY2, GNAS), Adenylate cyclase type 1 (ADCY1), Adenylyl cyclase complex (ADCY1, ADCY2, ADCY3, ADCY5, ADCY6, ADCY7, ADCY8, ADCY9, ADCY4)
4. Adenosine triphosphate => cAMP; catalyst: Guanine nucleotide-binding protein alpha (GNAS)
5. Adenosine triphosphate => cAMP + 2 Phosphate; catalyst: Adenylate cyclase type 1 (ADCY1)

Proteins
Lutropin subunit beta (LHB, P01229); KiSS-1 receptor (KISS1R, Q969F8); Gonadotropin-releasing hormone receptor (GNRHR, P30968); Early growth response protein 1 (EGR1, P18146); Cyclic AMP-dependent transcription factor ATF-3 (ATF3, P18847); Splicing factor 1 (SF1, Q15637); Follitropin subunit beta (FSHB, P01225); Glycoprotein hormones alpha chain (CGA, P01215); Catenin beta-1 (CTNNB1, P35222); Proto-oncogene c-Fos (FOS, P01100); Transcription factor AP-1 (JUN, P05412); Lutropin-choriogonadotropic hormone receptor (LHCGR, P22888); Follicle-stimulating hormone receptor (FSHR, P23945); Guanine nucleotide-binding protein G(s) subunit alpha isoforms short (GNAS, P63092); Guanine nucleotide-binding protein G(I)/G(S)/G(O) subunit gamma-12 (GNG12, Q9UBI6); Guanine nucleotide-binding protein G(i) subunit alpha-1 (GNAI1, P63096); Guanine nucleotide-binding protein G(I)/G(S)/G(T) subunit beta-1 (GNB1, P62873); Adenylate cyclase type 1 (ADCY1, Q08828); cAMP-dependent protein kinase catalytic subunit alpha (PRKACA, P17612); cAMP-dependent protein kinase catalytic subunit gamma (PRKACG, P22612); cAMP-dependent protein kinase catalytic subunit beta (PRKACB, P22694); Steroidogenic acute regulatory protein, mitochondrial (STAR, P49675); Membrane-associated progesterone receptor component 1 (PGRMC1, O00264); Androgen receptor (AR, P10275); Transcription factor Sp1 (SP1, P08047); Testosterone 17-beta-dehydrogenase 3 (HSD17B3, P37058); Estradiol 17-beta-dehydrogenase 1 (HSD17B1, P14061); Cytochrome P450 1B1 (CYP1B1, Q16678); Cytochrome P450 1A1 (CYP1A1, P04798); Steroid 17-alpha-hydroxylase/17,20 lyase (CYP17A1, P05093); ATP-sensitive inward rectifier potassium channel 12 (KCNJ12, Q14500); Phospholipase B

Genes in the diagram
GNRH1, KISS1, PLB1

Compounds and other labels in the diagram
1,2-Diacyl-sn-glycerol (dioctadecanoyl, n-C18:0); 17-Hydroxyprogesterone; 17a-Hydroxypregnenolone; 2-Hydroxyestradiol; 4-Hydroxyestradiol; 5-Androstenediol; Adenosine triphosphate; Androstenedione; Calcium; Cholesterol; Dehydroepiandrosterone; Estrogen; Estrone; Glycoprotein; Inhibition; Inositol 1,4,5-trisphosphate; Levonorgestrel; Magnesium; PIP2(16:0/16:2(9Z,12Z)); Potassium; Pregnenolone; Progesterone; Pyrophosphate; Testosterone; Water

References
PMID 29126136, PMID 23680641, PMID 16291771, PMID 25698840, PMID 12169384, PMID 24708837, PMID 19707273, PMID 15653466, PMID 16705068, PMID 19116240, PMID 3024157, PMID 3025870, PMID 3500022, PMID 3274893, PMID 2779585, PMID 2139411, PMID 2082186, PMID 9709959, PMID 8075637